Purine biosynthesis in Trichothermofontia sichuanensis B231

Genome GCF_026240635.1 (Cyanobacteriota); 16 of 20 orthologous groups present.

- PurF, Glutamine phosphoribosylpyrophosphate amidotransferase (COG0034; EC 2.4.2.14): OOK60_RS04935 (WP_265903201.1, 499 aa)
- PurD, Phosphoribosylamine-glycine ligase (COG0151; EC 6.3.4.13): OOK60_RS03400 (WP_265902680.1, 427 aa)
- PurN, Folate-dependent phosphoribosylglycinamide formyltransferase (COG0299; EC 2.1.2.2): OOK60_RS04180 (WP_315862811.1, 226 aa)
- PurU, Formyltetrahydrofolate hydrolase (COG0788; EC 3.5.1.10): OOK60_RS01855 (WP_265902368.1, 284 aa)
- PurL2, Phosphoribosylformylglycinamidine (FGAM) synthase, glutamine amidotransferase domain (COG0047; EC 6.3.5.3): OOK60_RS17240 (WP_265901721.1, 234 aa)
- PurS, Phosphoribosylformylglycinamidine (FGAM) synthase, PurS subunit (COG1828; EC 6.3.5.3): OOK60_RS17245 (WP_265901722.1, 95 aa)
- PurM, Phosphoribosylaminoimidazole (AIR) synthetase (COG0150; EC 6.3.3.1): OOK60_RS10785 (WP_265900514.1, 349 aa)
- PurK, Phosphoribosylaminoimidazole carboxylase (NCAIR synthetase) (COG0026; EC 6.3.4.18): OOK60_RS13605 (WP_315862853.1, 409 aa)
- PurE, Phosphoribosylcarboxyaminoimidazole (NCAIR) mutase (COG0041; EC 5.4.99.18): OOK60_RS02950 (WP_265902581.1, 175 aa)
- PurC, Phosphoribosylaminoimidazole-succinocarboxamide (SAICAR) synthase (COG0152; EC 6.3.2.6): OOK60_RS06485 (WP_265903535.1, 245 aa)
- PurB, Adenylosuccinate lyase (COG0015; EC 4.3.2.2): OOK60_RS07200 (WP_265903671.1, 431 aa)
- PurH, Phosphoribosylaminoimidazolecarboxamide formyltransferase (AICAR transformylase) (COG0138; EC 2.1.2.3): OOK60_RS07970 (WP_265903813.1, 518 aa)
- PurA, Adenylosuccinate synthase (COG0104; EC 6.3.4.4): OOK60_RS04715 (WP_265903123.1, 450 aa)
- GuaB, IMP dehydrogenase/GMP reductase (COG0516; EC 1.1.1.205): OOK60_RS14875 (WP_265901283.1, 387 aa)
- GuaA1, GMP synthase, glutamine amidotransferase domain (COG0518; EC 6.3.5.2): OOK60_RS05155 (WP_265904119.1, 515 aa)
- GuaA2, GMP synthase, PP-ATPase domain/subunit (COG0519; EC 6.3.5.2): OOK60_RS05155 (WP_265904119.1, 515 aa)
Not found in this genome: PurT (COG0027), PurL1 (COG0046), PurP (COG1759), PurO (COG3363)
